# Arginine and proline metabolism - Arabidopsis lyrata (lyrate rockcress)
KEGG pathway aly00330
Organism: Arabidopsis lyrata (lyrate rockcress) (Eukaryotes > Plants > Eudicots > Mustard family)
Genes are placed on KEGG's reference pathway by orthology. The organism may not use every step.
Class: Metabolism > Amino acid metabolism

Proline metabolism (module M00972, complete in this genome):
(1) L-Ornithine <=> L-Glutamate 5-semialdehyde. L-Ornithine + 2-Oxoglutarate <=> L-Glutamate 5-semialdehyde + L-Glutamate (R00667, EC 2.6.1.13). Catalysed by ornithine--oxo-acid transaminase: 9299496.
(2) L-Glutamate 5-semialdehyde <=> (S)-1-Pyrroline-5-carboxylate. L-Glutamate 5-semialdehyde <=> (S)-1-Pyrroline-5-carboxylate + H2O (R03314). Non-enzymatic.
(3) (S)-1-Pyrroline-5-carboxylate <=> L-Proline. L-Proline + NAD+ <=> (S)-1-Pyrroline-5-carboxylate + NADH + H+ (R01248, EC 1.5.1.2). Catalysed by pyrroline-5-carboxylate reductase: 9307702. Alternatively: L-Proline + NADP+ <=> (S)-1-Pyrroline-5-carboxylate + NADPH + H+ (R01251, EC 1.5.1.2). Catalysed by pyrroline-5-carboxylate reductase: 9307702.
(4) L-Proline => (S)-1-Pyrroline-5-carboxylate. L-Proline + Quinone <=> (S)-1-Pyrroline-5-carboxylate + Hydroquinone (R01253, EC 1.5.5.2). Catalysed by proline dehydrogenase: 9304830, 9313298.

Proline biosynthesis, glutamate => proline (module M00015, complete in this genome):
(1) L-Glutamate => L-Glutamyl 5-phosphate. ATP + L-Glutamate <=> ADP + L-Glutamyl 5-phosphate (R00239, EC 2.7.2.11). Catalysed by delta-1-pyrroline-5-carboxylate synthetase: 9312384, 9315890.
(2) L-Glutamyl 5-phosphate => L-Glutamate 5-semialdehyde. L-Glutamate 5-semialdehyde + Orthophosphate + NADP+ <=> L-Glutamyl 5-phosphate + NADPH + H+ (R03313, EC 1.2.1.41). Catalysed by delta-1-pyrroline-5-carboxylate synthetase: 9312384, 9315890.
(3) L-Glutamate 5-semialdehyde <=> (S)-1-Pyrroline-5-carboxylate. L-Glutamate 5-semialdehyde <=> (S)-1-Pyrroline-5-carboxylate + H2O (R03314). Non-enzymatic.
(4) (S)-1-Pyrroline-5-carboxylate <=> L-Proline. Reaction R01251 (9307702), as in step 3 of module M00972.

Polyamine biosynthesis, arginine => agmatine => putrescine => spermidine (module M00133, partly present):
(1) L-Arginine => Agmatine. L-Arginine <=> Agmatine + CO2 (R00566, EC 4.1.1.19). Catalysed by arginine decarboxylase: 9303179, 9322300.
(2) Agmatine => Putrescine. Reaction R01157. No gene is listed for this step.
(3) New starting compound: S-Adenosyl-L-methionine => S-Adenosylmethioninamine. S-Adenosyl-L-methionine + H+ <=> S-Adenosylmethioninamine + CO2 (R00178, EC 4.1.1.50). Catalysed by S-adenosylmethionine decarboxylase: 9312986, 9320388, 9319056, 9307763, 9307920, 9327470.
(4) S-Adenosylmethioninamine + Putrescine => Spermidine. S-Adenosylmethioninamine + Putrescine <=> 5'-Methylthioadenosine + Spermidine (R01920, EC 2.5.1.16). Catalysed by spermidine synthase: 9300300, 9324830, 9329369.

Further reactions:
* N4-Acetylaminobutanal => 4-Acetamidobutanoate. N4-Acetylaminobutanal + NAD+ + H2O <=> 4-Acetamidobutanoate + NADH + H+ (R05050, EC 1.2.1.3). Catalysed by aldehyde dehydrogenase (NAD+): 9313658, 9323192, 9303098, 9305234, 9326659, 9327349; aldehyde dehydrogenase family 7 member A1: 9327851.
* L-Glutamate 5-semialdehyde => L-Glutamate. L-Glutamate 5-semialdehyde + NADP+ + H2O <=> L-Glutamate + NADPH + H+ (R13148, EC 1.2.1.88). Catalysed by 1-pyrroline-5-carboxylate dehydrogenase: 9302569.
* L-Arginine => L-Ornithine. L-Arginine + H2O <=> L-Ornithine + Urea (R00551, EC 3.5.3.1). Catalysed by arginase: 9310574, 9308488.
* L-Arginine => N(omega)-Hydroxyarginine. L-Arginine + Oxygen + NADPH + H+ <=> N(omega)-Hydroxyarginine + NADP+ + H2O (R00558, EC 1.14.13.39). Catalysed by nitric oxide-associated protein 1, plant: 9311909.
* N(omega)-Hydroxyarginine => Nitric oxide. NADPH + 2 N(omega)-Hydroxyarginine + 2 Oxygen + H+ <=> NADP+ + 2 Nitric oxide + 2 L-Citrulline + 2 H2O (R00111, EC 1.14.13.39). Catalysed by nitric oxide-associated protein 1, plant: 9311909.
* 4-Guanidinobutanamide => 4-Guanidinobutanoate. 4-Guanidinobutanamide + H2O <=> 4-Guanidinobutanoate + Ammonia (R03180, EC 3.5.1.4). Catalysed by amidase: 9303173, 9325791.
* Agmatine => N-Carbamoylputrescine. Agmatine + H2O <=> N-Carbamoylputrescine + Ammonia (R01416, EC 3.5.3.12). Catalysed by agmatine deiminase: 9309413.
* N-Carbamoylputrescine => Putrescine. N-Carbamoylputrescine + H2O <=> Putrescine + CO2 + Ammonia (R01152, EC 3.5.1.53). Catalysed by N-carbamoylputrescine amidase: 9315156.
* 4-Aminobutyraldehyde => 4-Aminobutanoate. 4-Aminobutyraldehyde + NADP+ + H2O <=> 4-Aminobutanoate + NADPH + H+ (R01986, EC 1.2.1.3). Catalysed by aldehyde dehydrogenase (NAD+): 9313658, 9323192, 9303098, 9305234, 9326659, 9327349; aldehyde dehydrogenase family 7 member A1: 9327851.
* 4-Aminobutyraldehyde => 4-Aminobutanoate. 4-Aminobutyraldehyde + NAD+ + H2O <=> 4-Aminobutanoate + NADH + H+ (R02549, EC 1.2.1.3). Catalysed by aldehyde dehydrogenase (NAD+): 9313658, 9323192, 9303098, 9305234, 9326659, 9327349; aldehyde dehydrogenase family 7 member A1: 9327851.
* Spermidine => 4-Aminobutyraldehyde. Spermidine + Oxygen + H2O <=> 1,3-Diaminopropane + 4-Aminobutyraldehyde + Hydrogen peroxide (R01914, EC 1.5.3.14). Catalysed by polyamine oxidase: 110227624.
* Spermine => Spermidine. Spermine + Oxygen + H2O <=> Spermidine + 3-Aminopropanal + Hydrogen peroxide (R09076, EC 1.5.3.16, 1.5.3.17). Catalysed by spermine oxidase: 9303464; polyamine oxidase: 110227624; polyamine oxidase: 9314325, 9316084, 9323048.
* Spermidine => Putrescine. Spermidine + Oxygen + H2O <=> Putrescine + 3-Aminopropanal + Hydrogen peroxide (R09077, EC 1.5.3.17). Catalysed by polyamine oxidase: 9314325, 9316084, 9323048.
* p-Coumaroyl-CoA + Putrescine => p-Coumaroylputrescine. p-Coumaroyl-CoA + Putrescine <=> CoA + p-Coumaroylputrescine (R09256, EC 2.3.1.-). Catalysed by agmatine coumaroyltransferase: 9302495.
* Feruloyl-CoA + Putrescine => Feruloylputrescine. Feruloyl-CoA + Putrescine <=> CoA + Feruloylputrescine (R09257, EC 2.3.1.-). Catalysed by agmatine coumaroyltransferase: 9302495.
* L-Glutamate 5-semialdehyde => L-Glutamate. L-Glutamate 5-semialdehyde + NAD+ + H2O <=> L-Glutamate + NADH + H+ (R00245, EC 1.2.1.88). Catalysed by 1-pyrroline-5-carboxylate dehydrogenase: 9302569.
* (S)-1-Pyrroline-5-carboxylate => L-Glutamate. (S)-1-Pyrroline-5-carboxylate + NAD+ + 2 H2O <=> L-Glutamate + NADH + H+ (R00707, EC 1.2.1.88). Catalysed by 1-pyrroline-5-carboxylate dehydrogenase: 9302569.
* L-Proline => Hydroxyproline. L-Proline + 2-Oxoglutarate + Oxygen <=> Hydroxyproline + Succinate + CO2 (R01252, EC 1.14.11.2). Catalysed by prolyl 4-hydroxylase: 9313179, 9314726, 9320145, 9305736, 9305258, 9326439, 9303124, 9305130, 9317953, 9313180, 9307919, 9320635, 9302849.
* L-1-Pyrroline-3-hydroxy-5-carboxylate => Hydroxyproline. Hydroxyproline + NAD+ <=> L-1-Pyrroline-3-hydroxy-5-carboxylate + NADH + H+ (R03291, EC 1.5.1.2). Catalysed by pyrroline-5-carboxylate reductase: 9307702.
* L-1-Pyrroline-3-hydroxy-5-carboxylate => Hydroxyproline. Hydroxyproline + NADP+ <=> L-1-Pyrroline-3-hydroxy-5-carboxylate + NADPH + H+ (R03293, EC 1.5.1.2). Catalysed by pyrroline-5-carboxylate reductase: 9307702.
* L-4-Hydroxyglutamate semialdehyde => L-erythro-4-Hydroxyglutamate. L-erythro-4-Hydroxyglutamate + NADH + H+ <=> L-4-Hydroxyglutamate semialdehyde + NAD+ + H2O (R05051, EC 1.2.1.88). Catalysed by 1-pyrroline-5-carboxylate dehydrogenase: 9302569.
* L-erythro-4-Hydroxyglutamate => (4R)-4-Hydroxy-2-oxoglutarate. L-erythro-4-Hydroxyglutamate + 2-Oxoglutarate <=> (4R)-4-Hydroxy-2-oxoglutarate + L-Glutamate (R05052, EC 2.6.1.1). Catalysed by aspartate aminotransferase, chloroplastic: 9305371; aspartate aminotransferase, cytoplasmic: 9322519, 9307962, 9307549; aspartate aminotransferase, mitochondrial: 9317213.
* L-1-Pyrroline-3-hydroxy-5-carboxylate => L-erythro-4-Hydroxyglutamate. L-1-Pyrroline-3-hydroxy-5-carboxylate + NAD+ + 2 H2O <=> L-erythro-4-Hydroxyglutamate + NADH + H+ (R04444, EC 1.2.1.88). Catalysed by 1-pyrroline-5-carboxylate dehydrogenase: 9302569.
* L-1-Pyrroline-3-hydroxy-5-carboxylate => L-erythro-4-Hydroxyglutamate. L-1-Pyrroline-3-hydroxy-5-carboxylate + NADP+ + 2 H2O <=> L-erythro-4-Hydroxyglutamate + NADPH + H+ (R04445, EC 1.2.1.88). Catalysed by 1-pyrroline-5-carboxylate dehydrogenase: 9302569.
* Peptide => L-Proline. Peptide + H2O <=> L-Proline + Peptide (R00135, EC 3.4.11.5). Catalysed by proline iminopeptidase: 9319899.

Compounds on the reference map, across all species:
Peptide; S-Adenosyl-L-methionine; Pyruvate; L-Glutamate; Glyoxylate; L-Arginine; L-Ornithine; Urea; Putrescine; L-Proline; Agmatine; Sarcosine; p-Coumaroyl-CoA; Creatine; Spermidine; 4-Aminobutanoate; Feruloyl-CoA; 5-Aminopentanoate; N-Carbamoylputrescine; L-Aspartate 4-semialdehyde; Nitric oxide; 4-Aminobutyraldehyde; Guanidinoacetate; Spermine; D-Proline; Creatinine; Homocarnosine; 1,3-Diaminopropane; 4-Guanidinobutanoate; N-Carbamoylsarcosine; 5-Amino-2-oxopentanoic acid; S-Adenosylmethioninamine; Hydroxyproline; L-Glutamate 5-semialdehyde; N-Acetyl-L-glutamate 5-semialdehyde; Nopaline; Phosphocreatine; N-Methylhydantoin; 4-Guanidinobutanal; N-Acetylputrescine; 4-Acetamidobutanoate; 4-Guanidinobutanamide; Phosphoguanidinoacetate; L-Glutamyl 5-phosphate; N2-Succinyl-L-arginine; Norspermidine; N2-Succinyl-L-ornithine; 1-Pyrroline-2-carboxylate; 5-Guanidino-2-oxopentanoate; (S)-1-Pyrroline-5-carboxylate; Octopine; L-1-Pyrroline-3-hydroxy-5-carboxylate; trans-3-Hydroxy-L-proline; N-Succinyl-L-glutamate; N-Succinyl-L-glutamate 5-semialdehyde; N(omega)-Hydroxyarginine; N4-Acetylaminobutanal; L-4-Hydroxyglutamate semialdehyde; L-Arginine phosphate; (4R)-4-Hydroxy-2-oxoglutarate; L-erythro-4-Hydroxyglutamate; Feruloylputrescine; gamma-L-Glutamylputrescine; gamma-Glutamyl-gamma-aminobutyraldehyde; 4-(L-gamma-Glutamylamino)butanoate; Carboxyspermidine; Carboxynorspermidine; p-Coumaroylputrescine; cis-3-Hydroxy-L-proline

Modules complete in this genome:
* Proline biosynthesis, glutamate => proline (M00015)
* Proline degradation, proline => glutamate (M00970)
* Proline metabolism (M00972)

Related pathways:
* Citrate cycle (TCA cycle); Arginine biosynthesis; Alanine, aspartate and glutamate metabolism; Glycine, serine and threonine metabolism; Cysteine and methionine metabolism; Lysine degradation; beta-Alanine metabolism; D-Amino acid metabolism; Glutathione metabolism; Glyoxylate and dicarboxylate metabolism; Butanoate metabolism; Pantothenate and CoA biosynthesis; Tropane, piperidine and pyridine alkaloid biosynthesis
